Organism: Triticum aestivum
Source: MapMan bin assignment (PLAZA 5.0)

ATG9-2-18 complex (33):
- LOC123039053 (autophagy-related protein 18d-like)
- LOC123039964 (autophagy-related protein 18d)
- LOC123040686 (autophagy-related protein 18d)
- LOC123048742 (autophagy-related protein 18a-like)
- LOC123048759 (autophagy-related protein 18a-like)
- LOC123055254 (autophagy-related protein 18h)
- LOC123060283 (autophagy-related protein 18d)
- LOC123062277 (autophagy-related protein 18f)
- LOC123063263 (autophagy-related protein 18a)
- LOC123068795 (autophagy-related protein 18d)
- LOC123071037 (autophagy-related protein 18f)
- LOC123072197 (autophagy-related protein 18a)
- LOC123077300 (autophagy-related protein 18d)
- LOC123079409 (autophagy-related protein 18f-like)
- LOC123085276 (autophagy-related protein 9)
- LOC123092300 (autophagy-related protein 18a)
- LOC123092766 (autophagy-related protein 9)
- LOC123098062 (autophagy-related protein 9)
- LOC123114245 (autophagy-related protein 18d)
- LOC123127188 (autophagy-related protein 2)
- LOC123128734 (autophagy-related protein 18b)
- LOC123132370 (autophagy-related protein 18h)
- LOC123136784 (autophagy-related protein 2-like)
- LOC123139009 (autophagy-related protein 18b)
- LOC123144274 (autophagy-related protein 2)
- LOC123145868 (autophagy-related protein 18b)
- LOC123153225 (autophagy-related protein 2)
- LOC123157245 (autophagy-related protein 2)
- LOC123166140 (autophagy-related protein 2)
- LOC123180645 (autophagy-related protein 18d)
- LOC123181979 (autophagy-related protein 18h)
- LOC123184770 (autophagy-related protein 18a)
- TraesCS2B03G0326500

ATG9-transport factor (3):
LOC123085611, LOC123097744, LOC123092420

MapMan bin: Protein homeostasis > autophagy > phagophore expansion > membrane shuttling
Identifier: 19.3.3.5
Parent bin: Protein homeostasis > autophagy > phagophore expansion
Child terms with annotated genes: Protein homeostasis > autophagy > phagophore expansion > membrane shuttling > ATG9-2-18 membrane-recruiting complex (33); Protein homeostasis > autophagy > phagophore expansion > membrane shuttling > ATG9-transport factor (ATG27) (3)
